Dimethylallyl diphosphate biosynthesis in Trujillonella endophytica

Class: Isoprenoid biosynthesis. Proteins placed by automatic annotation (unreviewed entries).

Sub-pathway: dimethylallyl diphosphate from (2E)-4-hydroxy-3-methylbutenyl diphosphate
Step 1 of 1: 4-hydroxy-3-methylbut-2-enyl diphosphate reductase (EC 1.17.7.4). Genes: ispH (SAMN05660991_01700, A0A1H8SH05)
  dimethylallyl diphosphate + 2 oxidized [2Fe-2S]-[ferredoxin] + H2O = (2E)-4-hydroxy-3-methylbut-2-enyl diphosphate + 2 reduced [2Fe-2S]-[ferredoxin] + 2 H(+) [RHEA:24825]
  isopentenyl diphosphate + 2 oxidized [2Fe-2S]-[ferredoxin] + H2O = (2E)-4-hydroxy-3-methylbut-2-enyl diphosphate + 2 reduced [2Fe-2S]-[ferredoxin] + 2 H(+) [RHEA:24488]

Not placed at a step:
Other members. Genes: SAMN05660991_02964 (A0A1H8UN99)
